(S)-3-hydroxy-3-methylglutaryl-CoA degradation in Tropilaelaps mercedesae

Class: Metabolic intermediate metabolism. Proteins placed by automatic annotation (unreviewed entries).

Sub-pathway: acetoacetate from (S)-3-hydroxy-3-methylglutaryl-CoA
Step 1 of 1: hydroxymethylglutaryl-CoA lyase (EC 4.1.3.4). Genes: BIW11_02819 (A0A1V9XWT4)
  (3S)-3-hydroxy-3-methylglutaryl-CoA = acetoacetate + acetyl-CoA [RHEA:24404]
